Organism: Ornithobacterium rhinotracheale DSM 15997. Proteins placed by automatic annotation (unreviewed entries).

Sub-pathway: lipid IV(A) from (3R)-3-hydroxytetradecanoyl-[acyl-carrier-protein] and UDP-N-acetyl-alpha-D-glucosamine
Step 2 of 6: UDP-3-O-acyl-N-acetylglucosamine deacetylase (EC 3.5.1.108); 3-hydroxyacyl-[acyl-carrier-protein] dehydratase (EC 4.2.1.59). Genes: lpxC (Ornrh_0923, I3ZZI3)
  a UDP-3-O-[(3R)-3-hydroxyacyl]-N-acetyl-alpha-D-glucosamine + H2O = a UDP-3-O-[(3R)-3-hydroxyacyl]-alpha-D-glucosamine + acetate [RHEA:67816]
  a (3R)-hydroxyacyl-[ACP] = a (2E)-enoyl-[ACP] + H2O [RHEA:13097]
Step 6 of 6: tetraacyldisaccharide 4'-kinase (EC 2.7.1.130). Genes: lpxK (Ornrh_2291, I4A388)
  a lipid A disaccharide + ATP = a lipid IVA + ADP + H(+) [RHEA:67840]

Pathway: lipid IV(A) biosynthesis (glycolipid biosynthesis) in Ornithobacterium rhinotracheale DSM 15997.
